Glycolysis in Sinorhizobium terangae

Class: Carbohydrate degradation. Proteins placed by automatic annotation (unreviewed entries).

Sub-pathway: D-glyceraldehyde 3-phosphate and glycerone phosphate from D-glucose
Step 2 of 4: glucose-6-phosphate isomerase (EC 5.3.1.9). Genes: pgi (GHK62_10370, A0A6N7LBB3)
  alpha-D-glucose 6-phosphate = beta-D-fructose 6-phosphate [RHEA:11816]
Step 3 of 4: diphosphate--fructose-6-phosphate 1-phosphotransferase (EC 2.7.1.90). Genes: pfp (GHK62_05805, A0A6N7LAR7)
  beta-D-fructose 6-phosphate + diphosphate = beta-D-fructose 1,6-bisphosphate + phosphate + H(+) [RHEA:13613]
Step 4 of 4: fructose-bisphosphate aldolase (EC 4.1.2.13). Genes: GHK62_00455 (A0A6N7L6C1), GHK62_06990 (A0A6N7LBF0), fba (GHK62_17955, A0A6N7LH75)
  beta-D-fructose 1,6-bisphosphate = D-glyceraldehyde 3-phosphate + dihydroxyacetone phosphate [RHEA:14729]

Sub-pathway: D-glyceraldehyde 3-phosphate from glycerone phosphate
Step 1 of 1: triose-phosphate isomerase (EC 5.3.1.1). Genes: tpiA (GHK62_28545, A0A6N7LMS5)
  D-glyceraldehyde 3-phosphate = dihydroxyacetone phosphate [RHEA:18585]

Sub-pathway: pyruvate from D-glyceraldehyde 3-phosphate
Step 2 of 5: phosphoglycerate kinase (EC 2.7.2.3). Genes: pgk (GHK62_00450, A0A6N7L5Y7)
  (2R)-3-phosphoglycerate + ATP = (2R)-3-phospho-glyceroyl phosphate + ADP [RHEA:14801]
Step 3 of 5: phosphoglycerate mutase (2,3-diphosphoglycerate-dependent) (EC 5.4.2.11); phosphoglycerate mutase (2,3-diphosphoglycerate-independent) (EC 5.4.2.12). Genes: gpmI (GHK62_05065, A0A6N7L956), gpmA (GHK62_21640, A0A6N7LKK4)
  (2R)-2-phosphoglycerate = (2R)-3-phosphoglycerate [RHEA:15901]
Step 4 of 5: phosphopyruvate hydratase (EC 4.2.1.11). Genes: eno (GHK62_28570, A0A6N7LKZ5)
  (2R)-2-phosphoglycerate = phosphoenolpyruvate + H2O [RHEA:10164]
Step 5 of 5: pyruvate kinase (EC 2.7.1.40). Genes: pyk (GHK62_11985, A0A6N7LC87)
  pyruvate + ATP = phosphoenolpyruvate + ADP + H(+) [RHEA:18157]

Not placed at a step:
Other members. Genes: GHK62_25870 (A0A6N7LJI7)
